MapMan bin: Photosynthesis > photophosphorylation > cytochrome b6/f complex > assembly > CCB cytochrome b6 maturation system (system IV) > assembly factor (CCB1)
Species: Oryza alta
Database: MapMan bin assignment (PLAZA 5.0)
Identifier: 1.1.2.9.1.1
Parent bin: Photosynthesis > photophosphorylation > cytochrome b6/f complex > assembly > CCB cytochrome b6 maturation system (system IV)

Genes assigned to this bin (3):
- GWHGAZTO012227
- GWHGAZTO064255
- GWHGAZTO093324
